Benzoate degradation - Aggregatibacter actinomycetemcomitans D11S-1
KEGG pathway aat00362
Organism: Aggregatibacter actinomycetemcomitans D11S-1 (Prokaryotes > Bacteria > other Gammaproteobacteria > Aggregatibacter)
Derived from the reference map by orthology, which does not show that the pathway is active here.
Class: Metabolism > Xenobiotics biodegradation and metabolism

Reactions
- Cyclohexane-1-carboxylate => trans-4-Hydroxycyclohexanecarboxylate. Cyclohexane-1-carboxylate + 2 Reduced ferredoxin + Oxygen + 2 H+ <=> trans-4-Hydroxycyclohexanecarboxylate + 2 Oxidized ferredoxin + H2O (R13327, EC 1.14.15.40). Catalysed by ferredoxin, 2Fe-2S: D11S_0874.
- Acetoacetyl-CoA => Acetyl-CoA. 2 Acetyl-CoA <=> CoA + Acetoacetyl-CoA (R00238, EC 2.3.1.9). Catalysed by acetyl-CoA C-acetyltransferase: D11S_0080.
- Glutaconyl-1-CoA => Crotonoyl-CoA. Glutaconyl-1-CoA <=> Crotonoyl-CoA + CO2 (R03028, EC 1.3.8.6, 7.2.4.5). Catalysed by carboxybiotin decarboxylase: D11S_1381.

Compounds on the reference map, across all species
Pyruvate; Acetyl-CoA; Oxaloacetate; Acetaldehyde; Catechol; Succinyl-CoA; Phenol; 4-Hydroxybenzoate; Benzoate; 2,3-Dihydroxybenzoate; 3,4-Dihydroxybenzoate; Acetoacetyl-CoA; Benzoyl-CoA; Glutaryl-CoA; Hydroquinone; 3-Hydroxybenzoate; 2-Hydroxy-2,4-pentadienoate; 2,5-Dihydroxybenzoate; 2-Hydroxymuconate semialdehyde; 3-Oxoadipate; Crotonoyl-CoA; Pimeloyl-CoA; (S)-3-Hydroxybutanoyl-CoA; 3-Carboxy-cis,cis-muconate; 2-Carboxy-2,5-dihydro-5-oxofuran-2-acetate; Benzene; Resorcinol; 2-Maleylacetate; 3-Oxoadipyl-CoA; Glutaconyl-1-CoA; cis,cis-Muconate; 2-Hydroxymuconate; 4-Methoxybenzoate; Benzene-1,2,4-triol; 4-Hydroxybenzoyl-CoA; gamma-Oxalocrotonate; 2-Oxo-2,3-dihydrofuran-5-acetate; 4-Hydroxy-2-oxopentanoate; 2-Pyrone-4,6-dicarboxylate; 3-Hydroxy-cis,cis-muconate; 4-Oxocyclohexanecarboxylate; cis-1,2-Dihydrobenzene-1,2-diol; 4-Carboxy-4-hydroxy-2-oxoadipate; (1E,3E)-4-Hydroxybuta-1,3-diene-1,2,4-tricarboxylate; trans-4-Hydroxycyclohexanecarboxylate; (1E)-4-Oxobut-1-ene-1,2,4-tricarboxylate; 3-Carboxy-2-hydroxymuconate semialdehyde; 4-Carboxy-2-hydroxymuconate semialdehyde; 3-Carboxy-2,5-dihydro-5-oxofuran-2-acetate; 2-Hydroxy-2-hydropyrone-4,6-dicarboxylate; Parapyruvate; 4-Methylene-2-oxoglutarate; (1R,6S)-1,6-Dihydroxycyclohexa-2,4-diene-1-carboxylate; Cyclohexa-1,5-diene-1-carbonyl-CoA; 2-Aminobenzenesulfonate; 3-Sulfocatechol; 3-Hydroxypimeloyl-CoA; 3-Oxopimeloyl-CoA; 6-Carboxyhex-2-enoyl-CoA; 6-Hydroxycyclohex-1-ene-1-carbonyl-CoA; Cyclohexa-2,5-diene-1-carbonyl-CoA; Cyclohexa-1,4-diene-1-carbonyl-CoA; Cyclohex-1-ene-1-carbonyl-CoA; 2-Hydroxycyclohexane-1-carbonyl-CoA; 2-Oxocyclohexane-1-carbonyl-CoA; 6-Oxocyclohex-1-ene-1-carbonyl-CoA; Cyclohexane-1-carboxylate; Cyclohexane-1-carbonyl-CoA; 5-Carboxy-2-pentenoyl-CoA; (S)-5-Oxo-2,5-dihydrofuran-2-acetate; 3,4-Didehydroadipyl-CoA; 3,4-Didehydroadipyl-CoA semialdehyde; 2,3-Epoxy-2,3-dihydrobenzoyl-CoA; 2,6-Dihydroxybenzoate; cis-4-Hydroxycyclohexane-1-carboxylate; 4-Oxocyclohex-2-ene-1-carboxylate; 4-Oxocyclohex-2,5-dienecarboxylate

Related pathways
- Glycolysis / Gluconeogenesis; Citrate cycle (TCA cycle); Tyrosine metabolism; Phenylalanine metabolism; Aminobenzoate degradation; Folate biosynthesis
